# Coenzyme metabolism > chlorophyll metabolism > chlorophyll catabolism > PAO-phyllobilin pathway > red chlorophyll catabolite reductase (RCCR)

Organism: Tripterygium wilfordii
Source: MapMan bin assignment (PLAZA 5.0)

Genes assigned to this bin (3):
- TWI73G1146
- TWI09G1278
- TWI53G0428

Identifier: 7.13.2.5.4
Parent bin: Coenzyme metabolism > chlorophyll metabolism > chlorophyll catabolism > PAO-phyllobilin pathway
